Protein export - Tunturiibacter psychrotolerans
KEGG pathway tpsc03060
Organism: Tunturiibacter psychrotolerans (Prokaryotes > Bacteria > Acidobacteriota > Tunturiibacter)
Genes are placed on KEGG's reference pathway by orthology. The organism may not use every step.
Only part of this genome's gene assignments is listed here.
Class: Genetic Information Processing > Folding, sorting and degradation

Genes
secA (RBB77_16445): preprotein translocase subunit SecA [K03070; EC 7.4.2.8]
secE (RBB77_19220): preprotein translocase subunit SecE [K03073]
secF (RBB77_02070): preprotein translocase subunit SecF [K03074]
secG (RBB77_15055): preprotein translocase subunit SecG [K03075]
secY (RBB77_07275): preprotein translocase subunit SecY [K03076]
lepB (RBB77_03645): signal peptidase I [K03100; EC 3.4.21.89]
lepB (RBB77_04445): signal peptidase I [K03100; EC 3.4.21.89]
lepB (RBB77_10660): signal peptidase I [K03100; EC 3.4.21.89]
lepB (RBB77_21265): signal peptidase I [K03100; EC 3.4.21.89]
lepB (RBB77_21295): signal peptidase I [K03100; EC 3.4.21.89]
lspA (RBB77_15335): signal peptidase II [K03101; EC 3.4.23.36]
ffh (RBB77_16505): signal recognition particle subunit SRP54 [K03106; EC 3.6.5.4]
ftsY (RBB77_17590): fused signal recognition particle receptor [K03110]
tatC (RBB77_08805): sec-independent protein translocase protein TatC [K03118]
yajC (RBB77_02080): preprotein translocase subunit YajC [K03210]
yidC (RBB77_02805): YidC/Oxa1 family membrane protein insertase [K03217]
